Fatty acid synthesis in Slackia faecicanis DSM 17537
Subsystem of AGORA2 Slackia faecicanis DSM 17537, a genome-scale metabolic model of Slackia faecicanis DSM 17537, version 2.01. It holds 96 reactions and 5 genes.

1. 3-hydroxyacyl-CoA dehydratase (3-hydroxybutanoyl-CoA) (ECOAH1), EC 4.2.1.17
   (S)-3-hydroxybutanoyl-CoA(4-) <=> crotonoyl-CoA(4-) + H2O  (cytosol)
   Genes: Slackia_faecicanis_DSM_17537__.RAST.CDS.506
   MetaNetX MNXR1863

2. 3-hydroxyacyl-CoA dehydratase (3-hydroxyisobutyryl-CoA) (ECOAH12), EC 4.2.1.17
   2-Methylprop-2-enoyl-CoA + H2O => (S)-3-Hydroxyisobutyryl-CoA  (cytosol)
   Genes: Slackia_faecicanis_DSM_17537__.RAST.CDS.506
   MetaNetX MNXR32870

3. 3-hydroxyacyl-CoA dehydratase (3-hydroxyoctanoyl-CoA) (ECOAH3), EC 4.2.1.17
   (S)-3-Hydroxyoctanoyl-CoA <=> H2O + trans-Oct-2-enoyl-CoA  (cytosol)
   Genes: Slackia_faecicanis_DSM_17537__.RAST.CDS.506
   MetaNetX MNXR1867

4. 3-hydroxyacyl-CoA dehydratase (3-hydroxydecanoyl-CoA) (ECOAH4), EC 4.2.1.17
   (S)-3-Hydroxydecanoyl-CoA <=> trans-Dec-2-enoyl-CoA + H2O  (cytosol)
   Genes: Slackia_faecicanis_DSM_17537__.RAST.CDS.506
   MetaNetX MNXR1868

5. 3-hydroxyacyl-CoA dehydratase (3-hydroxydodecanoyl-CoA) (ECOAH5), EC 4.2.1.17
   (S)-3-Hydroxydodecanoyl-CoA <=> trans-Dodec-2-enoyl-CoA + H2O  (cytosol)
   Genes: Slackia_faecicanis_DSM_17537__.RAST.CDS.506
   MetaNetX MNXR1869

6. 3-hydroxyacyl-CoA dehydratase (3-hydroxytetradecanoyl-CoA) (ECOAH6), EC 4.2.1.17
   (S)-3-Hydroxytetradecanoyl-CoA <=> H2O + trans-Tetradec-2-enoyl-CoA  (cytosol)
   Genes: Slackia_faecicanis_DSM_17537__.RAST.CDS.506
   MetaNetX MNXR1870

7. 3-hydroxyacyl-CoA dehydratase (3-hydroxyhexadecanoyl-CoA) (ECOAH7), EC 4.2.1.17
   (S)-3-Hydroxyhexadecanoyl-CoA <=> H2O + trans-Hexadec-2-enoyl-CoA  (cytosol)
   Genes: Slackia_faecicanis_DSM_17537__.RAST.CDS.506
   MetaNetX MNXR1871

8. 2-Methylprop-2-enoyl-CoA (2-Methylbut-2-enoyl-CoA) (ECOAH9), EC 4.2.1.17
   2-methylcrotonoyl-CoA(4-) + H2O <=> (2S,3S)-3-hydroxy-2-methylbutanoyl-CoA(4-)  (cytosol)
   Genes: Slackia_faecicanis_DSM_17537__.RAST.CDS.506
   MetaNetX MNXR1873

9. Fatty-Acid- Coenzyme A Ligase (Tetradecanoate) (FACOAL140i), EC 6.2.1.3
   ATP + CoA + tetradecanoate (n-C14:0) => AMP + Diphosphate + Tetradecanoyl-CoA (n-C14:0CoA)  (cytosol)
   Genes: Slackia_faecicanis_DSM_17537__.RAST.CDS.509

10. C160 Fatty Acid Activation (FACOAL160i), EC 6.2.1.3
   ATP + CoA + Hexadecanoate (n-C16:0) => AMP + Palmitoyl-CoA (n-C16:0CoA) + Diphosphate  (cytosol)
   Genes: Slackia_faecicanis_DSM_17537__.RAST.CDS.509

11. Fatty-Acid- Coenzyme A Ligase (Hexadecenoate) (FACOAL161)
   ATP + CoA + Hexadecenoate (n-C16:1) <=> AMP + Hexadecenoyl-CoA (n-C16:1CoA) + Diphosphate  (cytosol)
   Genes: Slackia_faecicanis_DSM_17537__.RAST.CDS.509
   MetaNetX MNXR99156

12. C180 Fatty Acid Activation (FACOAL180i), EC 6.2.1.3
   ATP + CoA + octadecanoate (n-C18:0) => AMP + Diphosphate + Stearoyl-CoA (n-C18:0CoA)  (cytosol)
   Genes: Slackia_faecicanis_DSM_17537__.RAST.CDS.509

13. C181 Fatty Acid Activation (FACOAL181i), EC 6.2.1.3
   ATP + CoA + octadecenoate (n-C18:1) => AMP + Octadecenoyl-CoA (n-C18:1CoA) + Diphosphate  (cytosol)
   Genes: Slackia_faecicanis_DSM_17537__.RAST.CDS.509

14. fatty-acid--CoA ligase (ANTEISO15) (FACOALAI15), EC 6.2.1.3
   ATP + CoA + Fatty acid (Anteiso-C15:0) <=> fa4coa,Anteiso-C15:0 CoA Anteisopentadecanoyl-CoA + AMP + Diphosphate  (cytosol)
   Genes: Slackia_faecicanis_DSM_17537__.RAST.CDS.509
   MetaNetX MNXR27602

15. fatty-acid--CoA ligase (ANTEISO17) (FACOALAI17), EC 6.2.1.3
   ATP + CoA + Fatty acid (Anteiso-C17:0) <=> fa12coa,Anteiso-C17:0 CoA Anteisoheptadecanoyl-CoA + AMP + Diphosphate  (cytosol)
   Genes: Slackia_faecicanis_DSM_17537__.RAST.CDS.509
   MetaNetX MNXR27605

16. fatty-acid--CoA ligase (ISO14) (FACOALI14), EC 6.2.1.3
   ATP + CoA + Fatty acid (Iso-C14:0) <=> AMP + fa1coa,Iso-C14:0 CoA Isotetradecanoyl-CoA + Diphosphate  (cytosol)
   Genes: Slackia_faecicanis_DSM_17537__.RAST.CDS.509
   MetaNetX MNXR27601

17. fatty-acid--CoA ligase (ISO15) (FACOALI15), EC 6.2.1.3
   ATP + CoA + Fatty acid (Iso-C15:0) <=> AMP + fa3coa,Iso-C15:0 CoA Isopentadecanoyl-CoA + Diphosphate  (cytosol)
   Genes: Slackia_faecicanis_DSM_17537__.RAST.CDS.509
   MetaNetX MNXR27603

18. fatty-acid--CoA ligase (ISO16) (FACOALI16), EC 6.2.1.3
   ATP + CoA + Fatty acid (iso-C16:0) <=> AMP + fa6coa,Iso-C16:0 CoA Isohexadecanoyl-CoA + Diphosphate  (cytosol)
   Genes: Slackia_faecicanis_DSM_17537__.RAST.CDS.509
   MetaNetX MNXR27604

19. fatty-acid--CoA ligase (ISO17) (FACOALI17), EC 6.2.1.3
   ATP + CoA + Fatty acid (Iso-C17:0) <=> AMP + fa11coa, Iso-C17:0 CoA Isoheptadecanoyl-CoA + Diphosphate  (cytosol)
   Genes: Slackia_faecicanis_DSM_17537__.RAST.CDS.509
   MetaNetX MNXR27606

20. 10-methyl-3-hydroxy-dodecanoyl-ACP hydro-lyase (3HAD10M12), EC 4.2.1.59
   10-methyl-3-hydroxy-dodecanoyl-ACP => 10-methyl-trans-dodec-2-enoyl-ACP + H2O  (cytosol)
   MetaNetX MNXR27647

21. 10mtddec2eACP[c][e]:nad[c]P+ oxidoreductase (A-specific) (EAR10M12), EC 1.3.1.10
   10-methyl-trans-dodec-2-enoyl-ACP + H+ + NADPH => 10-methyl-dodecanoyl-ACP + NADP+  (cytosol)
   MetaNetX MNXR27648

22. 10-methyl-dodecanoyl-ACPmalonyl-[acyl-carrier-protein] C-acyltransferase (decarboxylating) (3OAS10M12), EC 2.3.1.41
   10-methyl-dodecanoyl-ACP + H+ + Malonyl-[acyl-carrier protein] => 12-methyl-3-oxo-tetra-decanoyl-ACP + acyl carrier protein + CO2  (cytosol)
   Genes: unknown gene and Slackia_faecicanis_DSM_17537__.RAST.CDS.741
   MetaNetX MNXR47558

23. 12-methyl-3-oxo-tetra-decanoyl-ACPNADP+ oxidoreductase (3OAR12M14), EC 1.1.1.100
   12-methyl-3-oxo-tetra-decanoyl-ACP + H+ + NADPH <=> 12-methyl-3-hydroxy-tetra-decanoyl-ACP + NADP+  (cytosol)
   Genes: Slackia_faecicanis_DSM_17537__.RAST.CDS.742 or Slackia_faecicanis_DSM_17537__.RAST.CDS.1345
   MetaNetX MNXR27650

24. 12-methyl-3-hydroxy-tetra-decanoyl-ACP hydro-lyase (3HAD12M14), EC 4.2.1.59
   12-methyl-3-hydroxy-tetra-decanoyl-ACP => 12-methyl-trans-tetra-dec-2-enoyl-ACP + H2O  (cytosol)
   MetaNetX MNXR27651

25. 12-methyl-trans-tetra-dec-2-enoyl-ACPNAD+ oxidoreductase (A-specific) (EAR12M14x), EC 1.3.1.9
   12-methyl-trans-tetra-dec-2-enoyl-ACP + H+ + NADH => 12-methyl-tetra-decanoyl-ACP + NAD+  (cytosol)
   MetaNetX MNXR27711

26. 12-methyl-tetra-decanoyl-ACPmalonyl-[acyl-carrier-protein] C-acyltransferase (decarboxylating) (3OAS12M14), EC 2.3.1.41
   12-methyl-tetra-decanoyl-ACP + H+ + Malonyl-[acyl-carrier protein] => 14-methyl-3-oxo-hexa-decanoyl-ACP + acyl carrier protein + CO2  (cytosol)
   Genes: unknown gene and Slackia_faecicanis_DSM_17537__.RAST.CDS.741
   MetaNetX MNXR47559

27. 14-methyl-3-oxo-hexa-decanoyl-ACPNADP+ oxidoreductase (3OAR14M16), EC 1.1.1.100
   14-methyl-3-oxo-hexa-decanoyl-ACP + H+ + NADPH <=> 14-methyl-3-hydroxy-hexa-decanoyl-ACP + NADP+  (cytosol)
   Genes: Slackia_faecicanis_DSM_17537__.RAST.CDS.1345 or Slackia_faecicanis_DSM_17537__.RAST.CDS.742
   MetaNetX MNXR27654

28. 14-methyl-3-hydroxy-hexa-decanoyl-ACP hydro-lyase (3HAD14M16), EC 4.2.1.59
   14-methyl-3-hydroxy-hexa-decanoyl-ACP => 14-methyl-trans-hexa-dec-2-enoyl-ACP + H2O  (cytosol)
   MetaNetX MNXR27655

29. 14mtpalm2eACP[c][e]:nad[c]P+ oxidoreductase (A-specific) (EAR14M16), EC 1.3.1.10
   14-methyl-trans-hexa-dec-2-enoyl-ACP + H+ + NADPH => 14-methyl-hexa-decanoyl-ACP + NADP+  (cytosol)
   MetaNetX MNXR27656

30. Fatty-acyl-ACP synthase (n-C14:0ACP), reversed (FAS140ACPrev)
   acyl carrier protein + CO2 + H2O + Myristoyl-ACP (n-C14:0ACP) + 2 NADP+ => Dodecanoyl-ACP (n-C12:0ACP) + 3 H+ + Malonyl-[acyl-carrier protein] + 2 NADPH  (cytosol)
   MetaNetX MNXR55397

31. 3-oxoacyl-[acyl-carrier-protein] synthase (n-C14:0) (3OAS140), EC 2.3.1.41
   Dodecanoyl-ACP (n-C12:0ACP) + H+ + Malonyl-[acyl-carrier protein] => 3-Oxotetradecanoyl-[acyl-carrier protein] + acyl carrier protein + CO2  (cytosol)
   Genes: Slackia_faecicanis_DSM_17537__.RAST.CDS.741 and unknown gene
   MetaNetX MNXR81382

32. 3-oxoacyl-[acyl-carrier-protein] reductase (n-C14:0) (3OAR140), EC 1.1.1.100
   3-Oxotetradecanoyl-[acyl-carrier protein] + H+ + NADPH <=> (R)-3-Hydroxytetradecanoyl-[acyl-carrier protein] + NADP+  (cytosol)
   Genes: Slackia_faecicanis_DSM_17537__.RAST.CDS.1345 or Slackia_faecicanis_DSM_17537__.RAST.CDS.742
   MetaNetX MNXR68185

33. 3-oxoacyl-[acyl-carrier-protein] synthase (n-C10:0) (3OAS100), EC 2.3.1.41
   H+ + Malonyl-[acyl-carrier protein] + Octanoyl-ACP (n-C8:0ACP) => 3-Oxodecanoyl-[acyl-carrier protein] + acyl carrier protein + CO2  (cytosol)
   Genes: unknown gene and Slackia_faecicanis_DSM_17537__.RAST.CDS.741
   MetaNetX MNXR81380

34. 3-oxoacyl-[acyl-carrier-protein] reductase (n-C10:0) (3OAR100), EC 1.1.1.100
   3-Oxodecanoyl-[acyl-carrier protein] + H+ + NADPH <=> (R)-3-Hydroxydecanoyl-[acyl-carrier protein] + NADP+  (cytosol)
   Genes: Slackia_faecicanis_DSM_17537__.RAST.CDS.1345 or Slackia_faecicanis_DSM_17537__.RAST.CDS.742
   MetaNetX MNXR68183

35. 10-methyl-undecanoyl-ACPmalonyl-[acyl-carrier-protein] C-acyltransferase (decarboxylating) (3OAS10M11), EC 2.3.1.41
   10-methyl-undecanoyl-ACP + H+ + Malonyl-[acyl-carrier protein] => 12-methyl-3-oxo-tridecanoyl-ACP + acyl carrier protein + CO2  (cytosol)
   Genes: unknown gene and Slackia_faecicanis_DSM_17537__.RAST.CDS.741
   MetaNetX MNXR47572

36. 12-methyl-3-oxo-tridecanoyl-ACPNADP+ oxidoreductase (3OAR12M13), EC 1.1.1.100
   12-methyl-3-oxo-tridecanoyl-ACP + H+ + NADPH <=> 12-methyl-3-hydroxy-tridecanoyl-ACP + NADP+  (cytosol)
   Genes: Slackia_faecicanis_DSM_17537__.RAST.CDS.742 or Slackia_faecicanis_DSM_17537__.RAST.CDS.1345
   MetaNetX MNXR27700

37. 11-methyl-dodecanoyl-ACPmalonyl-[acyl-carrier-protein] C-acyltransferase (decarboxylating) (3OAS11M12), EC 2.3.1.41
   11-methyl-dodecanoyl-ACP + H+ + Malonyl-[acyl-carrier protein] => 13-methyl-3-oxo-tetra-decanoyl-ACP + acyl carrier protein + CO2  (cytosol)
   Genes: Slackia_faecicanis_DSM_17537__.RAST.CDS.741 and unknown gene
   MetaNetX MNXR47565

38. 13-methyl-3-oxo-tetra-decanoyl-ACPNADP+ oxidoreductase (3OAR13M14), EC 1.1.1.100
   13-methyl-3-oxo-tetra-decanoyl-ACP + H+ + NADPH <=> 13-methyl-3-hydroxy-tetra-decanoyl-ACP + NADP+  (cytosol)
   Genes: Slackia_faecicanis_DSM_17537__.RAST.CDS.1345 or Slackia_faecicanis_DSM_17537__.RAST.CDS.742
   MetaNetX MNXR27675

39. 13-methyl-3-hydroxy-tetra-decanoyl-ACP hydro-lyase (3HAD13M14), EC 4.2.1.59
   13-methyl-3-hydroxy-tetra-decanoyl-ACP => 13-methyl-trans-tetra-dec-2-enoyl-ACP + H2O  (cytosol)
   MetaNetX MNXR27676

40. 13-methyl-trans-tetra-dec-2-enoyl-ACPNAD+ oxidoreductase (A-specific) (EAR13M14x), EC 1.3.1.9
   13-methyl-trans-tetra-dec-2-enoyl-ACP + H+ + NADH => 13-methyl-tetra-decanoyl-ACP + NAD+  (cytosol)
   MetaNetX MNXR27717

41. 13-methyl-tetra-decanoyl-ACPmalonyl-[acyl-carrier-protein] C-acyltransferase (decarboxylating) (3OAS13M14), EC 2.3.1.41
   13-methyl-tetra-decanoyl-ACP + H+ + Malonyl-[acyl-carrier protein] => 15-methyl-3-oxo-hexa-decanoyl-ACP + acyl carrier protein + CO2  (cytosol)
   Genes: Slackia_faecicanis_DSM_17537__.RAST.CDS.741 and unknown gene
   MetaNetX MNXR47566

42. 15-methyl-3-oxo-hexa-decanoyl-ACPNADP+ oxidoreductase (3OAR15M16), EC 1.1.1.100
   15-methyl-3-oxo-hexa-decanoyl-ACP + H+ + NADPH <=> 15-methyl-3-hydroxy-hexa-decanoyl-ACP + NADP+  (cytosol)
   Genes: Slackia_faecicanis_DSM_17537__.RAST.CDS.1345 or Slackia_faecicanis_DSM_17537__.RAST.CDS.742
   MetaNetX MNXR27679

43. 15-methyl-3-hydroxy-hexa-decanoyl-ACP hydro-lyase (3HAD15M16), EC 4.2.1.59
   15-methyl-3-hydroxy-hexa-decanoyl-ACP => 15-methyl-trans-hexa-dec-2-enoyl-ACP + H2O  (cytosol)
   MetaNetX MNXR27680

44. 15mtpalm2eACP[c][e]:nad[c]P+ oxidoreductase (A-specific) (EAR15M16), EC 1.3.1.10
   15-methyl-trans-hexa-dec-2-enoyl-ACP + H+ + NADPH => 15-methyl-hexa-decanoyl-ACP + NADP+  (cytosol)
   MetaNetX MNXR27681

45. 3-oxoacyl-[acyl-carrier-protein] synthase (n-C12:0) (3OAS120), EC 2.3.1.41
   Decanoyl-ACP (n-C10:0ACP) + H+ + Malonyl-[acyl-carrier protein] => 3-Oxododecanoyl-[acyl-carrier protein] + acyl carrier protein + CO2  (cytosol)
   Genes: Slackia_faecicanis_DSM_17537__.RAST.CDS.741 and unknown gene
   MetaNetX MNXR81381

46. 3-oxoacyl-[acyl-carrier-protein] reductase (n-C12:0) (3OAR120), EC 1.1.1.100
   3-Oxododecanoyl-[acyl-carrier protein] + H+ + NADPH <=> (R)-3-Hydroxydodecanoyl-[acyl-carrier protein] + NADP+  (cytosol)
   Genes: Slackia_faecicanis_DSM_17537__.RAST.CDS.1345 or Slackia_faecicanis_DSM_17537__.RAST.CDS.742
   MetaNetX MNXR68184

47. 12-methyl-tridecanoyl-ACPmalonyl-[acyl-carrier-protein] C-acyltransferase (decarboxylating) (3OAS12M13), EC 2.3.1.41
   12-methyl-tridecanoyl-ACP + H+ + Malonyl-[acyl-carrier protein] => 14-methyl-3-oxo-pentadecanoyl-ACP + acyl carrier protein + CO2  (cytosol)
   Genes: Slackia_faecicanis_DSM_17537__.RAST.CDS.741 and unknown gene
   MetaNetX MNXR47573

48. 14-methyl-3-oxo-pentadecanoyl-ACPNADP+ oxidoreductase (3OAR14M15), EC 1.1.1.100
   14-methyl-3-oxo-pentadecanoyl-ACP + H+ + NADPH <=> 14-methyl-3-hydroxy-pentadecanoyl-ACP + NADP+  (cytosol)
   Genes: Slackia_faecicanis_DSM_17537__.RAST.CDS.742 or Slackia_faecicanis_DSM_17537__.RAST.CDS.1345
   MetaNetX MNXR27704

49. 3-oxoacyl-[acyl-carrier-protein] synthase (n-C16:0) (3OAS160), EC 2.3.1.41
   H+ + Malonyl-[acyl-carrier protein] + Myristoyl-ACP (n-C14:0ACP) => 3-Oxohexadecanoyl-[acyl-carrier protein] + acyl carrier protein + CO2  (cytosol)
   Genes: unknown gene and Slackia_faecicanis_DSM_17537__.RAST.CDS.741
   MetaNetX MNXR81383

50. 3-oxoacyl-[acyl-carrier-protein] reductase (n-C16:0) (3OAR160), EC 1.1.1.100
   3-Oxohexadecanoyl-[acyl-carrier protein] + H+ + NADPH <=> R-3-hydroxypalmitoyl-[acyl-carrier protein] + NADP+  (cytosol)
   Genes: Slackia_faecicanis_DSM_17537__.RAST.CDS.742 or Slackia_faecicanis_DSM_17537__.RAST.CDS.1345
   MetaNetX MNXR68186

51. 3-oxoacyl-[acyl-carrier-protein] synthase (n-C18:0) (3OAS180), EC 2.3.1.41
   H+ + Malonyl-[acyl-carrier protein] + Palmitoyl-ACP (n-C16:0ACP) => 3-Oxooctadecanoyl-[acyl-carrier protein] + acyl carrier protein + CO2  (cytosol)
   Genes: unknown gene and Slackia_faecicanis_DSM_17537__.RAST.CDS.741
   MetaNetX MNXR79893

52. 3-oxoacyl-[acyl-carrier-protein] reductase (n-C18:0) (3OAR180), EC 1.1.1.100
   3-Oxooctadecanoyl-[acyl-carrier protein] + H+ + NADPH <=> (R)-3-Hydroxyoctadecanoyl-[acyl-carrier protein] + NADP+  (cytosol)
   Genes: Slackia_faecicanis_DSM_17537__.RAST.CDS.1345 or Slackia_faecicanis_DSM_17537__.RAST.CDS.742
   MetaNetX MNXR27735

53. 2-methylpropionyl-ACPmalonyl-[acyl-carrier-protein] C-acyltransferase (decarboxylating) (3OAS2M3), EC 2.3.1.41
   2-methylpropionyl-ACP,isobutyryl-ACP + H+ + Malonyl-[acyl-carrier protein] => 4-methyl-3-oxo-pentanoyl-ACP + acyl carrier protein + CO2  (cytosol)
   Genes: Slackia_faecicanis_DSM_17537__.RAST.CDS.741 and unknown gene
   MetaNetX MNXR47568

54. 4-methyl-3-oxo-pentanoyl-ACPNADP+ oxidoreductase (3OAR4M5), EC 1.1.1.100
   4-methyl-3-oxo-pentanoyl-ACP + H+ + NADPH <=> 4-methyl-3-hydroxy-pentanoyl-ACP + NADP+  (cytosol)
   Genes: Slackia_faecicanis_DSM_17537__.RAST.CDS.742 or Slackia_faecicanis_DSM_17537__.RAST.CDS.1345
   MetaNetX MNXR27684

55. 3-methylbutanoyl-ACPmalonyl-[acyl-carrier-protein] C-acyltransferase (decarboxylating) (3OAS3M4), EC 2.3.1.41
   3-methylbutanoyl-ACP,isovaleryl-ACP + H+ + Malonyl-[acyl-carrier protein] => 5-methyl-3-oxo-hexanoyl-ACP + acyl carrier protein + CO2  (cytosol)
   Genes: unknown gene and Slackia_faecicanis_DSM_17537__.RAST.CDS.741
   MetaNetX MNXR47561

56. 5-methyl-3-oxo-hexanoyl-ACPNADP+ oxidoreductase (3OAR5M6), EC 1.1.1.100
   5-methyl-3-oxo-hexanoyl-ACP + H+ + NADPH <=> 5-methyl-3-hydroxy-hexanoyl-ACP + NADP+  (cytosol)
   Genes: Slackia_faecicanis_DSM_17537__.RAST.CDS.742 or Slackia_faecicanis_DSM_17537__.RAST.CDS.1345
   MetaNetX MNXR27659

57. 5-methyl-3-hydroxy-hexanoyl-ACP hydro-lyase (3HAD5M6), EC 4.2.1.59
   5-methyl-3-hydroxy-hexanoyl-ACP => 5-methyl-trans-hex-2-enoyl-ACP + H2O  (cytosol)
   MetaNetX MNXR27660

58. 5mthex2eACP[c][e]:nad[c]P+ oxidoreductase (A-specific) (EAR5M6), EC 1.3.1.10
   5-methyl-trans-hex-2-enoyl-ACP + H+ + NADPH => 5-methyl-hexanoyl-ACP + NADP+  (cytosol)
   MetaNetX MNXR27661

59. 5-methyl-hexanoyl-ACPmalonyl-[acyl-carrier-protein] C-acyltransferase (decarboxylating) (3OAS5M6), EC 2.3.1.41
   5-methyl-hexanoyl-ACP + H+ + Malonyl-[acyl-carrier protein] => 7-methyl-3-oxo-octanoyl-ACP + acyl carrier protein + CO2  (cytosol)
   Genes: unknown gene and Slackia_faecicanis_DSM_17537__.RAST.CDS.741
   MetaNetX MNXR47562

60. 7-methyl-3-oxo-octanoyl-ACPNADP+ oxidoreductase (3OAR7M8), EC 1.1.1.100
   7-methyl-3-oxo-octanoyl-ACP + H+ + NADPH <=> 7-methyl-3-hydroxy-octanoyl-ACP + NADP+  (cytosol)
   Genes: Slackia_faecicanis_DSM_17537__.RAST.CDS.1345 or Slackia_faecicanis_DSM_17537__.RAST.CDS.742
   MetaNetX MNXR27663

61. 7-methyl-3-hydroxy-octanoyl-ACP hydro-lyase (3HAD7M8), EC 4.2.1.59
   7-methyl-3-hydroxy-octanoyl-ACP => 7-methyl-trans-oct-2-enoyl-ACP + H2O  (cytosol)
   MetaNetX MNXR27664

62. 7mtoct2eACP[c][e]:nad[c]P+ oxidoreductase (A-specific) (EAR7M8), EC 1.3.1.10
   7-methyl-trans-oct-2-enoyl-ACP + H+ + NADPH => 7-methyl-octanoyl-ACP + NADP+  (cytosol)
   MetaNetX MNXR27665

63. 7-methyl-octanoyl-ACPmalonyl-[acyl-carrier-protein] C-acyltransferase (decarboxylating) (3OAS7M8), EC 2.3.1.41
   7-methyl-octanoyl-ACP + H+ + Malonyl-[acyl-carrier protein] => 9-methyl-3-oxo-decanoyl-ACP + acyl carrier protein + CO2  (cytosol)
   Genes: unknown gene and Slackia_faecicanis_DSM_17537__.RAST.CDS.741
   MetaNetX MNXR47563

64. 9-methyl-3-oxo-decanoyl-ACPNADP+ oxidoreductase (3OAR9M10), EC 1.1.1.100
   9-methyl-3-oxo-decanoyl-ACP + H+ + NADPH <=> 9-methyl-3-hydroxy-decanoyl-ACP + NADP+  (cytosol)
   Genes: Slackia_faecicanis_DSM_17537__.RAST.CDS.1345 or Slackia_faecicanis_DSM_17537__.RAST.CDS.742
   MetaNetX MNXR27667

65. 9-methyl-3-hydroxy-decanoyl-ACP hydro-lyase (3HAD9M10), EC 4.2.1.59
   9-methyl-3-hydroxy-decanoyl-ACP => 9-methyl-trans-dec-2-enoyl-ACP + H2O  (cytosol)
   MetaNetX MNXR27668

66. 9-methyl-trans-dec-2-enoyl-ACPNAD+ oxidoreductase (A-specific) (EAR9M10x), EC 1.3.1.9
   9-methyl-trans-dec-2-enoyl-ACP + H+ + NADH => 9-methyl-decanoyl-ACP + NAD+  (cytosol)
   MetaNetX MNXR27715

67. 9-methyl-decanoyl-ACPmalonyl-[acyl-carrier-protein] C-acyltransferase (decarboxylating) (3OAS9M10), EC 2.3.1.41
   9-methyl-decanoyl-ACP + H+ + Malonyl-[acyl-carrier protein] => 11-methyl-3-oxo-dodecanoyl-ACP + acyl carrier protein + CO2  (cytosol)
   Genes: Slackia_faecicanis_DSM_17537__.RAST.CDS.741 and unknown gene
   MetaNetX MNXR47564

68. 11-methyl-3-oxo-dodecanoyl-ACPNADP+ oxidoreductase (3OAR11M12), EC 1.1.1.100
   11-methyl-3-oxo-dodecanoyl-ACP + H+ + NADPH <=> 11-methyl-3-hydroxy-dodecanoyl-ACP + NADP+  (cytosol)
   Genes: Slackia_faecicanis_DSM_17537__.RAST.CDS.742 or Slackia_faecicanis_DSM_17537__.RAST.CDS.1345
   MetaNetX MNXR27671

69. 11-methyl-3-hydroxy-dodecanoyl-ACP hydro-lyase (3HAD11M12), EC 4.2.1.59
   11-methyl-3-hydroxy-dodecanoyl-ACP => 11-methyl-trans-dodec-2-enoyl-ACP + H2O  (cytosol)
   MetaNetX MNXR27672

70. 11-methyl-trans-dodec-2-enoyl-ACPNAD+ oxidoreductase (A-specific) (EAR11M12x), EC 1.3.1.9
   11-methyl-trans-dodec-2-enoyl-ACP + H+ + NADH => 11-methyl-dodecanoyl-ACP + NAD+  (cytosol)
   MetaNetX MNXR27716

71. 4-methyl-3-oxo-hexanoyl-ACPmalonyl-[acyl-carrier-protein] C-acyltransferase (decarboxylating) (3OAS4M3O6), EC 2.3.1.41
   2-methylbutanoyl-ACP,2-methylbutyryl-ACP + H+ + Malonyl-[acyl-carrier protein] => 4-methyl-3-oxo-hexanoyl-ACP + acyl carrier protein + CO2  (cytosol)
   Genes: unknown gene and Slackia_faecicanis_DSM_17537__.RAST.CDS.741
   MetaNetX MNXR47554

72. 4-methyl-3-oxo-hexanoyl-ACPNADP+ oxidoreductase (3OAR4M6), EC 1.1.1.100
   4-methyl-3-oxo-hexanoyl-ACP + H+ + NADPH <=> 4-methyl-3-hydroxy-hexanoyl-ACP + NADP+  (cytosol)
   Genes: Slackia_faecicanis_DSM_17537__.RAST.CDS.1345 or Slackia_faecicanis_DSM_17537__.RAST.CDS.742
   MetaNetX MNXR27634

73. 4-methyl-3-hydroxy-hexanoyl-ACP hydro-lyase (3HAD4M6), EC 4.2.1.59
   4-methyl-3-hydroxy-hexanoyl-ACP => 4-methyl-trans-hex-2-enoyl-ACP + H2O  (cytosol)
   MetaNetX MNXR27635

74. 4mthex2eACP[c][e]:nad[c]P+ oxidoreductase (A-specific) (EAR4M6), EC 1.3.1.10
   4-methyl-trans-hex-2-enoyl-ACP + H+ + NADPH => 4-methyl-hexanoyl-ACP + NADP+  (cytosol)
   MetaNetX MNXR27636

75. 4-methyl-hexanoyl-ACPmalonyl-[acyl-carrier-protein] C-acyltransferase (decarboxylating) (3OAS4M6), EC 2.3.1.41
   4-methyl-hexanoyl-ACP + H+ + Malonyl-[acyl-carrier protein] => 6-methyl-3-oxo-octanoyl-ACP + acyl carrier protein + CO2  (cytosol)
   Genes: Slackia_faecicanis_DSM_17537__.RAST.CDS.741 and unknown gene
   MetaNetX MNXR47555

76. 6-methyl-3-oxo-octanoyl-ACPNADP+ oxidoreductase (3OAR6M8), EC 1.1.1.100
   6-methyl-3-oxo-octanoyl-ACP + H+ + NADPH <=> 6-methyl-3-hydroxy-octanoyl-ACP + NADP+  (cytosol)
   Genes: Slackia_faecicanis_DSM_17537__.RAST.CDS.742 or Slackia_faecicanis_DSM_17537__.RAST.CDS.1345
   MetaNetX MNXR27638

77. 6-methyl-3-hydroxy-octanoyl-ACP hydro-lyase (3HAD6M8), EC 4.2.1.59
   6-methyl-3-hydroxy-octanoyl-ACP => 6-methyl-trans-oct-2-enoyl-ACP + H2O  (cytosol)
   MetaNetX MNXR27639

78. 6-methyl-trans-oct-2-enoyl-ACPNAD+ oxidoreductase (A-specific) (EAR6M8x), EC 1.3.1.9
   6-methyl-trans-oct-2-enoyl-ACP + H+ + NADH => 6-methyl-octanoyl-ACP + NAD+  (cytosol)
   MetaNetX MNXR27708

79. 6-methyl-octanoyl-ACPmalonyl-[acyl-carrier-protein] C-acyltransferase (decarboxylating) (3OAS6M8), EC 2.3.1.41
   6-methyl-octanoyl-ACP + H+ + Malonyl-[acyl-carrier protein] => 8-methyl-3-oxo-decanoyl-ACP + acyl carrier protein + CO2  (cytosol)
   Genes: Slackia_faecicanis_DSM_17537__.RAST.CDS.741 and unknown gene
   MetaNetX MNXR47556

80. 8-methyl-3-oxo-decanoyl-ACPNADP+ oxidoreductase (3OAR8M10), EC 1.1.1.100
   8-methyl-3-oxo-decanoyl-ACP + H+ + NADPH <=> 8-methyl-3-hydroxy-decanoyl-ACP + NADP+  (cytosol)
   Genes: Slackia_faecicanis_DSM_17537__.RAST.CDS.742 or Slackia_faecicanis_DSM_17537__.RAST.CDS.1345
   MetaNetX MNXR27642

81. 8-methyl-3-hydroxy-decanoyl-ACP hydro-lyase (3HAD8M10), EC 4.2.1.59
   8-methyl-3-hydroxy-decanoyl-ACP => 8-methyl-trans-dec-2-enoyl-ACP + H2O  (cytosol)
   MetaNetX MNXR27643

82. 8-methyl-trans-dec-2-enoyl-ACPNAD+ oxidoreductase (A-specific) (EAR8M10x), EC 1.3.1.9
   8-methyl-trans-dec-2-enoyl-ACP + H+ + NADH => 8-methyl-decanoyl-ACP + NAD+  (cytosol)
   MetaNetX MNXR27709

83. 8-methyl-decanoyl-ACPmalonyl-[acyl-carrier-protein] C-acyltransferase (decarboxylating) (3OAS8M10), EC 2.3.1.41
   8-methyl-decanoyl-ACP + H+ + Malonyl-[acyl-carrier protein] => 10-methyl-3-oxo-dodecanoyl-ACP + acyl carrier protein + CO2  (cytosol)
   Genes: Slackia_faecicanis_DSM_17537__.RAST.CDS.741 and unknown gene
   MetaNetX MNXR47557

84. 10-methyl-3-oxo-dodecanoyl-ACPNADP+ oxidoreductase (3OAR10M12), EC 1.1.1.100
   10-methyl-3-oxo-dodecanoyl-ACP + H+ + NADPH <=> 10-methyl-3-hydroxy-dodecanoyl-ACP + NADP+  (cytosol)
   Genes: Slackia_faecicanis_DSM_17537__.RAST.CDS.1345 or Slackia_faecicanis_DSM_17537__.RAST.CDS.742
   MetaNetX MNXR27646

85. 4-methyl-pentanoyl-ACPmalonyl-[acyl-carrier-protein] C-acyltransferase (decarboxylating) (3OAS4M5), EC 2.3.1.41
   4-methyl-pentanoyl-ACP + H+ + Malonyl-[acyl-carrier protein] => 6-methyl-3-oxo-heptanoyl-ACP + acyl carrier protein + CO2  (cytosol)
   Genes: Slackia_faecicanis_DSM_17537__.RAST.CDS.741 and unknown gene
   MetaNetX MNXR47569

86. 6-methyl-3-oxo-heptanoyl-ACPNADP+ oxidoreductase (3OAR6M7), EC 1.1.1.100
   6-methyl-3-oxo-heptanoyl-ACP + H+ + NADPH <=> 6-methyl-3-hydroxy-heptanoyl-ACP + NADP+  (cytosol)
   Genes: Slackia_faecicanis_DSM_17537__.RAST.CDS.742 or Slackia_faecicanis_DSM_17537__.RAST.CDS.1345
   MetaNetX MNXR27688

87. 3-oxoacyl-[acyl-carrier-protein] synthase (n-C6:0) (3OAS60), EC 2.3.1.41
   Butyryl-ACP (n-C4:0ACP) + H+ + Malonyl-[acyl-carrier protein] => 3-Oxohexanoyl-[acyl-carrier protein] + acyl carrier protein + CO2  (cytosol)
   Genes: Slackia_faecicanis_DSM_17537__.RAST.CDS.741 and unknown gene
   MetaNetX MNXR81385

88. 3-oxoacyl-[acyl-carrier-protein] reductase (n-C6:0) (3OAR60), EC 1.1.1.100
   3-Oxohexanoyl-[acyl-carrier protein] + H+ + NADPH <=> (R)-3-Hydroxyhexanoyl-[acyl-carrier protein] + NADP+  (cytosol)
   Genes: Slackia_faecicanis_DSM_17537__.RAST.CDS.742 or Slackia_faecicanis_DSM_17537__.RAST.CDS.1345
   MetaNetX MNXR68190

89. 6-methyl-heptanoyl-ACPmalonyl-[acyl-carrier-protein] C-acyltransferase (decarboxylating) (3OAS6M7), EC 2.3.1.41
   6-methyl-heptanoyl-ACP + H+ + Malonyl-[acyl-carrier protein] => 8-methyl-3-oxo-nonanoyl-ACP + acyl carrier protein + CO2  (cytosol)
   Genes: Slackia_faecicanis_DSM_17537__.RAST.CDS.741 and unknown gene
   MetaNetX MNXR47570

90. 8-methyl-3-oxo-nonanoyl-ACPNADP+ oxidoreductase (3OAR8M9), EC 1.1.1.100
   8-methyl-3-oxo-nonanoyl-ACP + H+ + NADPH <=> 8-methyl-3-hydroxy-nonanoyl-ACP + NADP+  (cytosol)
   Genes: Slackia_faecicanis_DSM_17537__.RAST.CDS.1345 or Slackia_faecicanis_DSM_17537__.RAST.CDS.742
   MetaNetX MNXR27692

91. 3-oxoacyl-[acyl-carrier-protein] synthase (n-C8:0) (3OAS80), EC 2.3.1.41
   H+ + Hexanoyl-ACP (n-C6:0ACP) + Malonyl-[acyl-carrier protein] => 3-Oxooctanoyl-[acyl-carrier protein] + acyl carrier protein + CO2  (cytosol)
   Genes: unknown gene and Slackia_faecicanis_DSM_17537__.RAST.CDS.741
   MetaNetX MNXR81386

92. 3-oxoacyl-[acyl-carrier-protein] reductase (n-C8:0) (3OAR80), EC 1.1.1.100
   3-Oxooctanoyl-[acyl-carrier protein] + H+ + NADPH <=> (R)-3-Hydroxyoctanoyl-[acyl-carrier protein] + NADP+  (cytosol)
   Genes: Slackia_faecicanis_DSM_17537__.RAST.CDS.742 or Slackia_faecicanis_DSM_17537__.RAST.CDS.1345
   MetaNetX MNXR68191

93. 8-methyl-nonanoyl-ACPmalonyl-[acyl-carrier-protein] C-acyltransferase (decarboxylating) (3OAS8M9), EC 2.3.1.41
   8-methyl-nonanoyl-ACP + H+ + Malonyl-[acyl-carrier protein] => 10-methyl-3-oxo-undecanoyl-ACP + acyl carrier protein + CO2  (cytosol)
   Genes: Slackia_faecicanis_DSM_17537__.RAST.CDS.741 and unknown gene
   MetaNetX MNXR47571

94. 10-methyl-3-oxo-undecanoyl-ACPNADP+ oxidoreductase (3OAR10M11), EC 1.1.1.100
   10-methyl-3-oxo-undecanoyl-ACP + H+ + NADPH <=> 10-methyl-3-hydroxy-undecanoyl-ACP + NADP+  (cytosol)
   Genes: Slackia_faecicanis_DSM_17537__.RAST.CDS.742 or Slackia_faecicanis_DSM_17537__.RAST.CDS.1345
   MetaNetX MNXR27696

95. beta-ketoacyl-ACP synthase (KAS14), EC 2.3.1.41
   Acetyl-ACP + H+ + Malonyl-[acyl-carrier protein] => acyl carrier protein + Acetoacetyl-ACP + CO2  (cytosol)
   Genes: Slackia_faecicanis_DSM_17537__.RAST.CDS.741 and unknown gene
   MetaNetX MNXR83172

96. 3-oxoacyl-[acyl-carrier-protein] reductase (n-C4:0) (3OAR40), EC 1.1.1.100
   Acetoacetyl-ACP + H+ + NADPH <=> (3R)-3-Hydroxyacyl-[acyl-carrier protein] + NADP+  (cytosol)
   Genes: Slackia_faecicanis_DSM_17537__.RAST.CDS.1345 or Slackia_faecicanis_DSM_17537__.RAST.CDS.742
   MetaNetX MNXR74285

Genes: Slackia_faecicanis_DSM_17537__.RAST.CDS.1345, Slackia_faecicanis_DSM_17537__.RAST.CDS.742, Slackia_faecicanis_DSM_17537__.RAST.CDS.741, Slackia_faecicanis_DSM_17537__.RAST.CDS.506, Slackia_faecicanis_DSM_17537__.RAST.CDS.509